Butanoate metabolism - Neisseria animaloris
KEGG pathway nani00650
Organism: Neisseria animaloris (Prokaryotes > Bacteria > Betaproteobacteria > Neisseria)
Projected from a reference pathway through KEGG orthologs, so not all of it need apply to this organism.
Class: Metabolism > Carbohydrate metabolism

Reactions
* Acetyl-CoA <=> Acetoacetyl-CoA. 2 Acetyl-CoA <=> CoA + Acetoacetyl-CoA (R00238, EC 2.3.1.9). Catalysed by acetyl-CoA C-acetyltransferase: thlA (NCTC12227_01490).
* Succinate semialdehyde => Succinate. Succinate semialdehyde + NAD+ + H2O <=> Succinate + NADH + H+ (R00713, EC 1.2.1.16, 1.2.1.24). Catalysed by succinate-semialdehyde dehydrogenase / glutarate-semialdehyde dehydrogenase: gabD (NCTC12227_00235); succinate-semialdehyde dehydrogenase: sad (NCTC12227_01084).
* Succinate semialdehyde => Succinate. Succinate semialdehyde + NADP+ + H2O <=> Succinate + NADPH + H+ (R00714, EC 1.2.1.16, 1.2.1.79). Catalysed by succinate-semialdehyde dehydrogenase / glutarate-semialdehyde dehydrogenase: gabD; succinate-semialdehyde dehydrogenase: sad.
* Acetoacetyl-CoA <=> Acetoacetate. Acetoacetyl-CoA + Acetate <=> Acetoacetate + Acetyl-CoA (R01359, EC 2.8.3.8). Catalysed by acetate CoA/acetoacetate CoA-transferase alpha subunit: atoD (NCTC12227_01493); acetate CoA/acetoacetate CoA-transferase beta subunit: atoA (NCTC12227_01492).
* Succinate <=> Fumarate. Quinone + Succinate <=> Hydroquinone + Fumarate (R02164, EC 1.3.5.1). Catalysed by succinate dehydrogenase flavoprotein subunit: sdhA_2 (NCTC12227_01066); succinate dehydrogenase iron-sulfur subunit: sdhB_2 (NCTC12227_01065); succinate dehydrogenase cytochrome b subunit: sdhC (NCTC12227_01068); succinate dehydrogenase membrane anchor subunit: sdhD (NCTC12227_01067); succinate dehydrogenase flavoprotein subunit: sdhA_1 (NCTC12227_00799); succinate dehydrogenase iron-sulfur subunit: sdhB_1 (NCTC12227_00798); succinate dehydrogenase subunit C: frdC (NCTC12227_00797); succinate dehydrogenase subunit D: frdD (NCTC12227_00796).
* Pyruvate => Acetyl-CoA. Acetyl-CoA + Formate <=> CoA + Pyruvate (R00212, EC 2.3.1.54). Catalysed by formate C-acetyltransferase: pflB (NCTC12227_01358).
* Pyruvate => (S)-2-Acetolactate. (S)-2-Acetolactate + CO2 <=> 2 Pyruvate (R00226, EC 2.2.1.6). Catalysed by acetolactate synthase I/II/III large subunit: ilvI (NCTC12227_01524); acetolactate synthase I/III small subunit: ilvH (NCTC12227_01525).
* Butanal => Butanoyl-CoA. Butanal + CoA + NAD+ <=> Butanoyl-CoA + NADH + H+ (R01172, EC 1.2.1.10). Catalysed by acetaldehyde dehydrogenase / alcohol dehydrogenase: aldA_2 (NCTC12227_01419).
* Butanoyl-CoA <=> Butanoic acid. Butanoyl-CoA + Acetate <=> Butanoic acid + Acetyl-CoA (R01179, EC 2.8.3.8). Catalysed by acetate CoA/acetoacetate CoA-transferase alpha subunit: atoD; acetate CoA/acetoacetate CoA-transferase beta subunit: atoA.
